One subsystem of EMBL GEMs Afipia clevelandensis ATCC 49720, a genome-scale metabolic model of Afipia clevelandensis ATCC 49720: 29 reactions and 22 genes.
The model file names no subsystems; reactions are grouped by the subsystem or pathway that their identifiers have in BiGG, VMH, KEGG or MetaCyc, so a group may be only a fragment of its pathway.

1. Acetylornithine transaminase, EC 2.6.1.11
   N2-Acetyl-L-ornithine + 2-Oxoglutarate ⇌ N-Acetyl-L-glutamate 5-semialdehyde + L-Glutamate  (cytosol)
   Genes: WP_002711131.1 or WP_002714219.1

2. N-acetyl-g-glutamyl-phosphate reductase, EC 1.2.1.38
   N-Acetyl-L-glutamate 5-semialdehyde + NADP+ + Phosphate ⇌ N-Acetyl-L-glutamyl 5-phosphate + H+ + NADPH  (cytosol)

3. N-acetylglutamate synthase, EC 2.3.1.1
   Acetyl-CoA + L-Glutamate → N-Acetyl-L-glutamate + CoA + H+  (cytosol)
   Genes: WP_002713664.1

4. Acetylglutamate kinase, EC 2.7.2.8
   N-Acetyl-L-glutamate + ATP → N-Acetyl-L-glutamyl 5-phosphate + ADP  (cytosol)
   Genes: WP_002713545.1

5. Glutamate 5-kinase, EC 2.7.2.11
   ATP + L-Glutamate → ADP + L-Glutamate 5-phosphate  (cytosol)
   Genes: WP_002713761.1

6. Glutamate-5-semialdehyde dehydrogenase, EC 1.2.1.41
   L-Glutamate 5-phosphate + H+ + NADPH → L-Glutamate 5-semialdehyde + NADP+ + Phosphate  (cytosol)
   Genes: WP_002713762.1

7. L-glutamate 5-semialdehyde dehydratase (spontaneous)
   L-Glutamate 5-semialdehyde → 1-Pyrroline-5-carboxylate + H+ + H2O  (cytosol)
   Genes: none (spontaneous)

8. 1-pyrroline-5-carboxylate dehydrogenase, EC 1.5.1.12
   1-Pyrroline-5-carboxylate + 2 H2O + NAD+ → L-Glutamate + H+ + NADH  (cytosol)
   Genes: WP_002714352.1

9. Pyrroline-5-carboxylate reductase, EC 1.5.1.2
   1-Pyrroline-5-carboxylate + 2 H+ + NADPH → NADP+ + L-Proline  (cytosol)
   Genes: WP_002713216.1

10. Proline dehydrogenase, EC 1.5.99.8
   FAD + L-Proline → 1-Pyrroline-5-carboxylate + FADH2 + H+  (cytosol)
   Genes: WP_002714352.1

11. Agmatinase, EC 3.5.3.11
   Agmatine + H2O → Putrescine + Urea  (cytosol)
   Genes: WP_002712734.1

12. Putrescine Transaminase, EC 2.6.1.82
   2-Oxoglutarate + Putrescine → 4-Aminobutanal + L-Glutamate  (cytosol)
   Genes: WP_002711131.1

13. Aminobutyraldehyde dehydrogenase, EC 1.2.1.3
   4-Aminobutanal + H2O + NAD+ → 4-Aminobutanoate + 2 H+ + NADH  (cytosol)
   Genes: WP_002714589.1 or WP_085946813.1

14. 4-aminobutyrate transaminase, EC 2.6.1.19
   4-Aminobutanoate + 2-Oxoglutarate → L-Glutamate + Succinic semialdehyde  (cytosol)
   Genes: WP_002714219.1

15. Gamma-hydroxybutyrate dehydrogenase (NADH), EC 1.1.1.61
   H+ + NADH + Succinic semialdehyde ⇌ Gamma-hydroxybutyrate + NAD+  (cytosol)
   Genes: WP_002715005.1

16. Succinate-semialdehyde dehydrogenase (NAD), EC 1.2.1.24
   H2O + NAD+ + Succinic semialdehyde → 2 H+ + NADH + Succinate  (cytosol)
   Genes: WP_002715022.1

17. Succinate-semialdehyde dehydrogenase (NADP), EC 1.2.1.79
   H2O + NADP+ + Succinic semialdehyde → 2 H+ + NADPH + Succinate  (cytosol)
   Genes: WP_002710950.1 or WP_002713033.1 or WP_002715022.1

18. Carbamoyl-phosphate synthase (glutamine-hydrolysing), EC 6.3.5.5
   2 ATP + L-Glutamine + H2O + Bicarbonate → 2 ADP + Carbamoyl phosphate + L-Glutamate + 2 H+ + Phosphate  (cytosol)
   Genes: WP_002713309.1 or WP_002713314.1 or (WP_002713309.1 and WP_002713314.1)

19. Ornithine carbamoyltransferase, EC 2.1.3.3
   Carbamoyl phosphate + Ornithine ⇌ L-Citrulline + H+ + Phosphate  (cytosol)
   Genes: WP_002714220.1

20. Argininosuccinate synthase, EC 6.3.4.5
   L-Aspartate + ATP + L-Citrulline → AMP + N(omega)-(L-Arginino)succinate + H+ + Diphosphate  (cytosol)
   Genes: WP_002713997.1

21. Argininosuccinate lyase, EC 4.3.2.1
   N(omega)-(L-Arginino)succinate ⇌ L-Arginine + Fumarate  (cytosol)
   Genes: WP_002713997.1 or WP_002714550.1

22. Arginine succinyltransferase, EC 2.3.1.109
   L-Arginine + Succinyl-CoA → CoA + H+ + N2-Succinyl-L-arginine  (cytosol)

23. Succinylarginine dihydrolase, EC 3.5.3.23
   2 H+ + 2 H2O + N2-Succinyl-L-arginine → CO2 + 2 Ammonium + N2-Succinyl-L-ornithine  (cytosol)
   Genes: WP_002714219.1

24. Succinylornithine transaminase, EC 2.6.1.81
   2-Oxoglutarate + N2-Succinyl-L-ornithine → L-Glutamate + N2-Succinyl-L-glutamate 5-semialdehyde  (cytosol)
   Genes: WP_002714219.1

25. Succinylglutamic semialdehyde dehydrogenase, EC 1.2.1.71
   H2O + NAD+ + N2-Succinyl-L-glutamate 5-semialdehyde → 2 H+ + NADH + N2-Succinyl-L-glutamate  (cytosol)

26. Succinylglutamate desuccinylase, EC 3.5.1.96
   H2O + N2-Succinyl-L-glutamate → L-Glutamate + Succinate  (cytosol)

27. Ornithine cyclodeaminase, EC 4.3.1.12
   Ornithine → Ammonium + L-Proline  (cytosol)
   Genes: WP_002712983.1

28. Ornithine Decarboxylase, EC 4.1.1.17
   H+ + Ornithine → CO2 + Putrescine  (cytosol)
   Genes: WP_002714614.1

29. Ornithine transaminase, EC 2.6.1.13
   2-Oxoglutarate + Ornithine → L-Glutamate + L-Glutamate 5-semialdehyde  (cytosol)
   Genes: WP_002711131.1

Genes: WP_002714219.1, WP_002714589.1, WP_085946813.1, WP_002713545.1, WP_002713664.1, WP_002711131.1, WP_002712734.1, WP_002713997.1, WP_002714550.1, WP_002713309.1, WP_002713314.1, WP_002713762.1, WP_002715005.1, WP_002713761.1, WP_002714220.1, WP_002712983.1, WP_002714614.1, WP_002714352.1, WP_002713216.1, WP_002715022.1, WP_002710950.1, WP_002713033.1

Subsystem: Arginine and proline metabolism